Clusters of the STRING functional association network
Organism: Staphylococcus saprophyticus

Ribosome: fusA, rplL, rplJ, rplA, rpsS, rplV, rpmC, rpsQ, rplE, rplF, rpmJ, rplQ, rplM
Mixed, incl. Oxidoreductase activity, acting on CH or CH2 groups, disulfide as acceptor, and 4Fe-4S single cluster domain: nrdF, nrdE, nrdI, AMG19271.1, nrdD, nrdG, AMG20793.1
Mixed, incl. Acid-ammonia (or amide) ligase activity, and Putative DNA-binding domain superfamily: glnA, AMG20542.1, AMG20543.1, hflX, AMG20545.1
Ribosome: rplV, rpmC, rpsQ, rplF, rpmJ, rplQ
Mixed, incl. Lipoprotein NlpA family, and Thioredoxin: AMG19360.1, AMG20943.1, AMG20944.1, metN, AMG20946.1, AMG20947.1, AMG20949.1, AMG20950.1
Mixed, incl. Ammonia-lyase activity, and Thylakoid membrane: dsdA, AMG20413.1, AMG20414.1, AMG20415.1, AMG20416.1, AMG20417.1, thyA, AMG20419.1, AMG20420.1, msrA-2, AMG20422.1, AMG20424.1, AMG20425.1, AMG20426.1, sdaAA, sdaAB, AMG20631.1, AMG20632.1
Mixed, incl. Thylakoid membrane, and Oxidoreductase activity, acting on a sulfur group of donors, disulfide as acceptor: AMG20413.1, AMG20414.1, AMG20415.1, AMG20416.1, AMG20417.1, thyA, AMG20419.1, msrA-2, AMG20422.1, AMG20424.1, AMG20425.1, AMG20426.1
Oxidoreductase activity, acting on a sulfur group of donors, disulfide as acceptor, and Peptidase M50: msrA-2, AMG20422.1, AMG20424.1, AMG20425.1, AMG20426.1
Thylakoid membrane, and Disulphide isomerase: AMG20413.1, AMG20414.1, AMG20415.1, AMG20416.1, AMG20417.1
Ammonia-lyase activity, and DegV: dsdA, AMG20420.1, sdaAA, sdaAB, AMG20631.1, AMG20632.1
Mixed, incl. Repeat, and Peptide methionine sulfoxide reductase: AMG18743.1, AMG18744.1, AMG18749.1, AMG18751.1, norA, AMG18753.1, AMG18944.1, radA, AMG18946.1, mcsB, AMG18948.1, AMG18949.1, AMG18950.1, msrA, cls, cls-2, AMG20489.1, msrA-3, mprF, AMG20497.1, parC, gyrB-2, mecA
Mixed, incl. Cardiolipin synthase, and Peptide methionine sulfoxide reductase: AMG18743.1, AMG18744.1, AMG18749.1, AMG18751.1, norA, AMG18753.1, msrA, cls, cls-2, AMG20489.1, msrA-3, mprF, AMG20497.1, parC, gyrB-2
Cardiolipin synthase, and DNA topoisomerase, type IIA-like domain superfamily: cls, cls-2, mprF, AMG20497.1, parC, gyrB-2
Mixed, incl. Aminoacyl-tRNA editing domain, and Peptide methionine sulfoxide reductase: AMG18749.1, AMG18751.1, norA, AMG18753.1, msrA
Mixed, incl. Nucleoside transport, and Response to copper ion: AMG18944.1, radA, mcsB, AMG18948.1, AMG18949.1, AMG18950.1
Mixed, incl. Cell division, and Peptidoglycan biosynthesis: murB, AMG18785.1, AMG18804.1, AMG18964.1, AL528_03880, dacA, AMG19794.1, murA, murA-2, AMG19867.1, ddl, murF, alr, AMG19948.1, mgt, murC, AMG20150.1, AMG20311.1, AMG20401.1, murG, thiW, AMG20557.1, miaB, AMG20559.1, AMG20564.1, AMG20565.1, AMG20650.1, AMG20664.1, AMG20665.1, AMG20666.1, sepF, AMG20668.1, pgeF, ftsZ, ftsA, AMG20672.1, murD, mraY, AMG20675.1, ftsL, rsmH, mraZ, AMG20734.1, AMG20735.1, racE, mutS2, AMG20743.1, AMG20744.1, zapA, rnhC, AMG20759.1, AMG20764.1, AMG20765.1, murE, AMG20917.1, AMG20918.1
Cell division, and Peptidoglycan biosynthesis: murB, AMG18785.1, AMG18804.1, AMG18964.1, AL528_03880, murA, murA-2, AMG19867.1, ddl, murF, alr, AMG19948.1, mgt, murC, AMG20150.1, AMG20311.1, AMG20401.1, murG, AMG20664.1, AMG20665.1, AMG20666.1, sepF, AMG20668.1, pgeF, ftsZ, ftsA, AMG20672.1, murD, mraY, AMG20675.1, ftsL, rsmH, mraZ, AMG20734.1, AMG20735.1, racE, mutS2, AMG20743.1, AMG20744.1, zapA, rnhC, murE
Peptidoglycan biosynthesis, and Reproduction: murB, AMG18804.1, AMG18964.1, murA, murA-2, AMG19867.1, ddl, murF, alr, AMG19948.1, mgt, murC, AMG20150.1, AMG20311.1, AMG20401.1, murG, AMG20664.1, AMG20665.1, AMG20666.1, sepF, AMG20668.1, pgeF, ftsZ, ftsA, AMG20672.1, murD, mraY, AMG20675.1, ftsL, rsmH, mraZ, murE
Peptidoglycan biosynthesis: murB, AMG18804.1, murA, murA-2, AMG19867.1, ddl, murF, alr, AMG19948.1, mgt, murC, AMG20150.1, AMG20311.1, AMG20401.1, murG, murD, mraY, AMG20675.1, murE
Peptidoglycan synthesis: murB, murA, murA-2, murC, murG, murD, mraY, murE
Penicillin binding: mgt, AMG20150.1, AMG20311.1, AMG20401.1, AMG20675.1
Mixed, incl. Reproduction, and DivIVA family: AMG18964.1, AMG20664.1, AMG20665.1, AMG20666.1, sepF, AMG20668.1, pgeF, ftsZ, ftsA, AMG20672.1, ftsL, rsmH, mraZ
Mixed, incl. DivIVA family, and Regulation of response to stress: AMG20664.1, AMG20665.1, AMG20666.1, sepF, AMG20668.1, pgeF
Septum formation initiator, and rRNA (cytosine) methyltransferase activity: AMG18964.1, AMG20672.1, ftsL, rsmH, mraZ
Mixed, incl. Ribonuclease HII, and Septin ring assembly: mutS2, AMG20743.1, AMG20744.1, zapA, rnhC
Mixed, incl. YheA/YmcA-like domain superfamily, and MTH1187/YkoF-like: thiW, AMG20557.1, miaB, AMG20559.1, AMG20759.1, AMG20764.1, AMG20765.1
Mostly uncharacterized, incl. Nicotinate and nicotinamide metabolism, and Establishment of competence for transformation: cobB, AMG19914.1, AMG19942.1, AMG19943.1, nadE, AMG21058.1, AMG19945.1, AMG19947.1, pcrB, pcrA, ligA, AMG19952.1, AMG20018.1, AMG20020.1, AMG20021.1, AMG20022.1, AMG20023.1, AMG20136.1, AMG20137.1, AMG20138.1, AMG20139.1, AMG20140.1, AMG20141.1, AMG20143.1, AMG20144.1, recU, AMG20403.1, AMG20404.1, AMG20405.1, AMG20515.1, AMG20517.1, AMG20518.1, AMG20787.1, AMG20856.1, mgtE, AMG20858.1, ppnK, AMG20860.1, AMG20861.1, AMG20862.1, AMG20863.1, AMG20864.1, pepF-2, AMG20867.1, spxA_1
Mostly uncharacterized, incl. Establishment of competence for transformation, and Thioredoxin-like superfamily: cobB, AMG19914.1, AMG20018.1, AMG20020.1, AMG20021.1, AMG20022.1, AMG20023.1, AMG20136.1, AMG20137.1, AMG20138.1, AMG20139.1, AMG20140.1, AMG20141.1, AMG20143.1, AMG20144.1, recU, AMG20403.1, AMG20404.1, AMG20405.1, AMG20515.1, AMG20517.1, AMG20518.1, AMG20787.1, AMG20856.1, mgtE, AMG20858.1, ppnK, AMG20860.1, AMG20861.1, AMG20862.1, AMG20863.1, AMG20864.1, pepF-2, AMG20867.1, spxA_1
Mostly uncharacterized, incl. Establishment of competence for transformation, and Metalloprotease: cobB, AMG19914.1, AMG20018.1, AMG20020.1, AMG20021.1, AMG20022.1, AMG20023.1, recU, AMG20403.1, AMG20404.1, AMG20405.1, AMG20515.1, AMG20517.1, AMG20518.1, AMG20787.1, AMG20856.1, mgtE, AMG20858.1, ppnK, AMG20860.1, AMG20861.1, AMG20862.1, AMG20863.1, AMG20864.1, pepF-2, AMG20867.1, spxA_1
Mostly uncharacterized, incl. Metalloprotease, and Nicotinate and nicotinamide metabolism: cobB, AMG19914.1, recU, AMG20403.1, AMG20404.1, AMG20405.1, AMG20515.1, AMG20517.1, AMG20518.1, AMG20787.1, AMG20856.1, mgtE, AMG20858.1, ppnK, AMG20860.1, AMG20861.1, AMG20862.1, AMG20863.1, AMG20864.1, pepF-2, AMG20867.1, spxA_1
Mixed, incl. Metalloprotease, and DivIVA family: AMG19914.1, recU, AMG20403.1, AMG20404.1, AMG20405.1, AMG20515.1, AMG20517.1, AMG20518.1, AMG20787.1, pepF-2, AMG20867.1, spxA_1
Mixed, incl. Arsenate reductase-like, and Protein of unknown function DUF896: AMG19914.1, AMG20515.1, AMG20517.1, AMG20518.1, AMG20787.1, spxA_1
Mixed, incl. RelA/SpoT, and Gas transport: AMG20858.1, AMG20860.1, AMG20861.1, AMG20862.1, AMG20863.1, AMG20864.1
Trigger factor/SurA domain superfamily, and Establishment of competence for transformation: AMG20018.1, AMG20020.1, AMG20021.1, AMG20022.1, AMG20023.1
Mixed, incl. Phenylalanly tRNA synthetase, tRNA-binding-domain, and This domain directs oriented DNA translocation and forms a winged helix structure. Mutated proteins with substitutions in the FtsK gamma DNA-recognition helix are impaired in DNA binding.: AMG20139.1, AMG20140.1, AMG20141.1, AMG20143.1, AMG20144.1
rRNA-binding, and Protein transport by the Sec complex: rpsG, rpsJ, rplD, rpsC, rpsH, rplR, rpsE, rplO, secY, infA, rpsM, rpsK, rpoA
Mixed, incl. NAD biosynthetic process, and Nucleotide excision repair: AMG19942.1, AMG19943.1, nadE, AMG21058.1, AMG19945.1, AMG19947.1, pcrB, pcrA, ligA, AMG19952.1
Nucleotide excision repair, and Polyprenyltransferase activity: AMG19947.1, pcrB, pcrA, ligA, AMG19952.1
NAD biosynthetic process, and Oxidoreductase activity, acting on paired donors, with incorporation or reduction of molecular oxygen, NAD(P)H as one donor, and incorporation of one atom of oxygen: AMG19942.1, AMG19943.1, nadE, AMG21058.1, AMG19945.1
Mixed, incl. Bacterial PH domain, and STAS domain: AMG19013.1, AMG19014.1, AMG19871.1, AMG19872.1, AMG19873.1, ydcD, AMG19877.1, AMG19878.1, AMG19879.1, rsbW, sigB, AMG19882.1, AMG19883.1, AMG19985.1, mutY, AMG19987.1, AMG19988.1
